Organism: Brassica rapa FPsc
Source: Brapa_FPscCyc table of 20180702 (computationally predicted pathway/genome database)

Reactions in order:
1. quercetin + UDP-α-D-glucose => quercetin 7-O-glucoside + UDP + H+ (EC 2.4.1.237)
   enzyme: quercetin 7-O-glucosyltransferase, encoded by Brara.A00407, Brara.A00409, Brara.A02427, Brara.A02428, Brara.B01091, Brara.C01082, Brara.C01842, Brara.C01843, Brara.C01844, Brara.C02459, Brara.C04118, Brara.C04165, Brara.D00540, Brara.D02068, Brara.D02236, Brara.D02237, Brara.E00812, Brara.E00813, Brara.E00814, Brara.E00815, Brara.E00816, Brara.E01333, Brara.E02501, Brara.F00261, Brara.F01797, Brara.F01798, Brara.F01799, Brara.F01800, Brara.G00485, Brara.G02296, Brara.H00222, Brara.H01223, Brara.H01224, Brara.H01225, Brara.I03603, Brara.I03604, Brara.I04538, Brara.I04718, Brara.I05371, Brara.J00503, Brara.J01329
2. quercetin + UDP-α-D-glucose => UDP + quercetin-3-O-β-D-glucoside + H+ (EC 2.4.1.91)
   enzyme: quercetin 3-O-glucosyltransferase, encoded by Brara.A00407, Brara.A02002, Brara.A02427, Brara.A02428, Brara.A02753, Brara.B00690, Brara.B01091, Brara.C01082, Brara.C03855, Brara.C04425, Brara.D02068, Brara.E01333, Brara.E02041, Brara.E02043, Brara.E02045, Brara.E02046, Brara.E02501, Brara.F00261, Brara.F01797, Brara.F01798, Brara.F01799, Brara.F01800, Brara.G02296, Brara.H00222, Brara.H01223, Brara.I04441, Brara.I04718, Brara.J00050, Brara.J00502, Brara.J00503, Brara.J01329, Brara.I05371, Brara.H02285, Brara.H01225, Brara.H01224, Brara.G00485, Brara.E01334, Brara.C04165, Brara.C04118, Brara.C02384, Brara.B03161, Brara.A00409, Brara.A00408
3. quercetin-3-O-β-D-glucoside + UDP-α-D-glucose => quercetin-3-gentiobioside + UDP (EC 2.4.1)
   no enzyme is linked to this step in the database
4. quercetin-3-gentiobioside + UDP-β-L-rhamnose => quercetin 3-O-gentiobioside-7-O-rhamnoside + UDP + H+ (EC 2.4.1)
   no enzyme is linked to this step in the database
5. quercetin-3-O-β-D-glucoside + UDP-α-D-glucose => quercetin 3-O-sophoroside + UDP (EC 2.4.1.239)
   no enzyme is linked to this step in the database
   follows step 2
6. quercetin 3-O-sophoroside + UDP-β-L-rhamnose => quercetin 3-O-rhamnosyl(1->2)glucoside-7-O-rhamnoside + UDP + H+ (EC 2.4.1)
   no enzyme is linked to this step in the database
7. quercetin-3-O-β-D-glucoside + UDP-β-L-rhamnose => quercetin-3-O-glucoside-7-O-rhamnoside + UDP (EC 2.4.1)
   no enzyme is linked to this step in the database
   follows step 2
8. quercetin + UDP-β-L-rhamnose => H+ + quercetin 3-O-rhamnoside + UDP (EC 2.4.1)
   no enzyme is linked to this step in the database
   follows step 1
9. quercetin 3-O-rhamnoside + UDP-β-L-rhamnose => quercetin-3-rhamnoside-7-rhamnoside + UDP + H+ (EC 2.4.1)
   no enzyme is linked to this step in the database
10. UDP-α-D-glucose + quercetin-3-O-β-D-glucoside => quercetin 3,7-O-diglucoside + UDP (EC 2.4.1)
   enzyme: quercetin-3-glucoside 7-O-glucosyltransferase, encoded by Brara.A00409, Brara.H01224, Brara.H01225
   follows step 2
11. UDP-α-D-glucose + quercetin 3-O-rhamnoside => quercetin 3-O-rhamnoside-7-O-glucoside + UDP (EC 2.4.1)
   enzyme: quercetin 3-O-rhamnoside-glucosyltransferase, encoded by Brara.C01842, Brara.C01843, Brara.C01844, Brara.D02236, Brara.D02237, Brara.E00812, Brara.E00813, Brara.E00814, Brara.E00815, Brara.E00816
   follows step 8
12. UDP-α-D-glucose + quercetin-3-O-β-D-glucoside => quercetin 3,5-O-diglucoside + UDP (EC 2.4.1)
   no enzyme is linked to this step in the database
   follows step 2

Genes (58): Brara.A00407, Brara.A00409, Brara.A02427, Brara.A02428, Brara.B01091, Brara.C01082, Brara.C01842, Brara.C01843, Brara.C01844, Brara.C02459, Brara.C04118, Brara.C04165, Brara.D00540, Brara.D02068, Brara.D02236, Brara.D02237, Brara.E00812, Brara.E00813, Brara.E00814, Brara.E00815, Brara.E00816, Brara.E01333, Brara.E02501, Brara.F00261, Brara.F01797, Brara.F01798, Brara.F01799, Brara.F01800, Brara.G00485, Brara.G02296, Brara.H00222, Brara.H01223, Brara.H01224, Brara.H01225, Brara.I03603, Brara.I03604, Brara.I04538, Brara.I04718, Brara.I05371, Brara.J00503, Brara.J01329, Brara.A02002, Brara.A02753, Brara.B00690, Brara.C03855, Brara.C04425, Brara.E02041, Brara.E02043, Brara.E02045, Brara.E02046, Brara.I04441, Brara.J00050, Brara.J00502, Brara.H02285, Brara.E01334, Brara.C02384, Brara.B03161, Brara.A00408

Pathway name: quercetin glycoside biosynthesis (Arabidopsis)

Identifier: PWY-5321
Pathway class: Flavonol Biosynthesis
Linked pathways: quercetin -> flavonol biosynthesis
Evidence in the reference record: experimental
References: PMID 17314094, 16794327, 12900416, 14697269, 16214386, 11960739, 16395586, 8528278, 9112784, 16939316, 10514319, 16097445, 16176136

Summary (from the reference record of this pathway):
General background: Flavonols such as quercetin and its glycosidic derivatives (this pathway) and kaempferol/kaempferol glycoside (compare kaempferol glycoside biosynthesis (Arabidopsis)) are the major flavonoids found in Arabidopsis thaliana [PMID 10514319] [PMID 16939316]. Metabolic mutants of Arabidopsis were found to express a different profile of flavonols emphasizing the value of metabolic profiling for the exploration of the underlying pathways. The occurrence of the two main flavonols kaempferol and quercetin is predominant in different tissues. Quercetin appears to be the main flavonoid in seeds and kaempferol is more prominent in flowers of Arabidopsis [PMID 9112784] [PMID 8528278]. Beside the glycosylated monomeric flavonols, dimers and oligomers of flavonols have been identified in Arabidopsis which again accumulate in a spatially and temporally controlled manner that is dependent of seed development and maturation of seeds [PMID 16395586]. The biological function of flavonoids including flavonols such as UV-protection, defense and resistance against biological and non-biological agents and interacting with plant hormones [PMID 11960739] has been investigated in depth. However, flavonols also have a significant impact on human health as that they are an important component of the daily diet. Flavonols are involved in the prevention of cancer and cardiovascular diseases that have attracted researchers to reveal the causal molecular principles [PMID 16176136] [PMID 16097445]. About the pathway: Glycosylation is one of the most widespread modifications of plant secondary metabolites that can alter properties and functions of the modified compound. 120 putative UDP-glucose: glycosyltransferases alone have been predicted from the genome of Arabidopsis but for only a few their molecular function has been verified experimentally [PMID 16214386]. The metabolic steps that generate glycosides of quercetin are catalyzed by enzymes that express broader substrate specificity and usually accept kaempferol and/or isorhamnetin to a comparable degree. In general, flavonols are preferred over flavones and flavanones [PMID 14697269] [PMID 12900416] matching the flavonoid composition found in Arabidopsis. The glycosyltransferases acting in Arabidopsis thaliana have been demonstrated to preferentially transport sugars to the 3-OH and 7-OH position of the C and the A-ring of the flavonol, respectively. The enzymes catalyzing the 3-O and 7-O-glucosylation have been purified from Arabidopsis [PMID 16794327] [PMID 14697269]. Quercetin and kaempferol-3-rhamnoside [PMID 12900416] as well as their 7-O-rhamnosylated derivatives [PMID 17314094] are the most abundant flavonols reported and the corresponding enzymes have been purified and characterized via functional genomic approaches just recently. The quercetin biosynthesis as displayed reflects the currently known enzymatic steps and the results of metabolic profiling [PMID 16939316] [PMID 16395586] but some of the enzymes catalyzing the formation of e.g. quercetin-3,5-diglucoside remain to be characterized.
